Ubiquinone and other terpenoid-quinone biosynthesis in Methanothrix soehngenii GP6
Subsystem of KBase model GCF_000204415.1, a genome-scale metabolic model of Methanothrix soehngenii GP6. It holds 12 reactions and 7 genes.
The model file names no subsystems; reactions are grouped by the subsystem or pathway that their identifiers have in BiGG, VMH, KEGG or MetaCyc, so a group may be only a fragment of its pathway.

1. L-Tyrosine:2-oxoglutarate aminotransferase, EC 2.6.1.1, 2.6.1.5, 2.6.1.57
   2-Oxoglutarate + L-Tyrosine ⇌ L-Glutamate + p-hydroxyphenylpyruvate  (cytosol)
   Genes: (MCON_RS09730 and MCON_RS03325 and MCON_RS09795 and MCON_RS13175 and MCON_RS11790) or hisC
   KEGG R00734

2. 1,4-dihydroxy-2-naphthoyl-CoA hydrolase, EC 3.1.2.28
   H2O + 1,4-Dihydroxy-2-naphthoyl-CoA → CoA + H+ + 1-4-Dihydroxy-2-naphthoate  (cytosol)
   Genes: MCON_RS01065
   KEGG R07262

3. S-adenosyl-L-methionine:3-(all-trans-octaprenyl)benzene-1,2-diol 2-O-methyltransferase, EC 2.1.1.222
   S-Adenosyl-L-methionine + 2-Octaprenyl-6-hydroxyphenol → S-Adenosyl-homocysteine + H+ + 2-Octaprenyl-6-methoxyphenol  (cytosol)
   KEGG R04988

4. all-trans-octaprenyl-diphosphate:4-hydroxybenzoate 3-octaprenyltransferase, EC 2.5.1.-, 2.5.1.39
   4-Hydroxybenzoate + Farnesylfarnesylgeraniol → PPi + H+ + 3-Octaprenyl-4-hydroxybenzoate  (cytosol)
   KEGG R05615

5. 3-octaprenyl-4-hydroxybenzoate carboxy-lyase, EC 4.1.1.-
   H+ + 3-Octaprenyl-4-hydroxybenzoate → CO2 + 2-Octaprenylphenol  (cytosol)
   KEGG R04986

6. Chorismate hydroxymutase, EC 5.4.4.2, 5.4.99.6
   Chorismate → Isochorismate  (cytosol)
   KEGG R01717

7. rxn03397_c0, EC 2.1.1.201
   S-Adenosyl-L-methionine + 2-Octaprenyl-6-methoxy-1,4-benzoquinone → S-Adenosyl-homocysteine + H+ + 2-Octaprenyl-3-methyl-6-methoxy-1,4-benzoquinone  (cytosol)
   KEGG R04990

8. 2-Octaprenyl-3-methyl-6-methoxy-1,4-benzoquinone ,NADPH2:oxygen oxidoreductase, EC 1.14.13.-
   NADPH + O2 + H+ + 2-Octaprenyl-3-methyl-6-methoxy-1,4-benzoquinone → H2O + NADP + 2-Octaprenyl-3-methyl-5-hydroxy-6-methoxy-1,4-benzoquinone  (cytosol)
   KEGG R06146

9. 3-demethylubiquinone-9 3-o-methyltransferase, EC 2.1.1.64
   S-Adenosyl-L-methionine + 2-Octaprenyl-3-methyl-5-hydroxy-6-methoxy-1,4-benzoquinone → S-Adenosyl-homocysteine + H+ + Ubiquinone-8  (cytosol)
   KEGG R05614

10. (1R,6R)-6-hydroxy-2-succinylcyclohexa-2,4-diene-1-carboxylate hydrolyase (2-succinylbenzoate-forming), EC 4.2.1.113
   SHCHC → H2O + Succinylbenzoate  (cytosol)
   KEGG R04031

11. O-Succinylbenzoate:CoA ligase (AMP-forming), EC 6.2.1.26
   ATP + CoA + Succinylbenzoate → PPi + AMP + H+ + Succinylbenzoyl-CoA  (cytosol)
   KEGG R04030

12. O-Succinylbenzoyl-CoA 1,4-dihydroxy-2-naphthoate-lyase, EC 4.1.3.36
   Succinylbenzoyl-CoA → CoA + 1-4-Dihydroxy-2-naphthoate  (cytosol)
   KEGG R04150